MapMan bin: Photosynthesis > photophosphorylation > Cytb6/f to PS-I electron carriers > cytochrome hemoprotein (Cytc6a)
Species: Cardamine hirsuta
Database: MapMan bin assignment (PLAZA 5.0)
Identifier: 1.1.3.2
Parent bin: Photosynthesis > photophosphorylation > Cytb6/f to PS-I electron carriers

Genes assigned to this bin (1):
- CARHR177680
